Nucleotide excision repair - Oryza glaberrima (African rice)
KEGG pathway ogl03420
Organism: Oryza glaberrima (African rice) (Eukaryotes > Plants > Monocots > Grass family)
The steps and any description are KEGG's general ones. This genome's genes are matched to them by orthology.
Class: Genetic Information Processing > Replication and repair

Nucleotide excision repair (NER) is a mechanism to recognize and repair bulky DNA damage caused by compounds, environmental carcinogens, and exposure to UV-light. In humans hereditary defects in the NER pathway are linked to at least three diseases: xeroderma pigmentosum (XP), Cockayne syndrome (CS), and trichothiodystrophy (TTD). The repair of damaged DNA involves at least 30 polypeptides within two different sub-pathways of NER known as transcription-coupled repair (TCR-NER) and global genome repair (GGR-NER). TCR refers to the expedited repair of lesions located in the actively transcribed strand of genes by RNA polymerase II (RNAP II). In GGR-NER the first step of damage recognition involves XPC-hHR23B complex together with XPE complex (in prokaryotes, uvrAB complex). The following steps of GGR-NER and TCR-NER are similar.

## Genes
- 127770462: DNA polymerase I A, chloroplastic-like [K02335; EC 2.7.7.7]
- 127782320: DNA polymerase I A, chloroplastic [K02335; EC 2.7.7.7]
- 127782322: DNA polymerase I B, mitochondrial [K02335; EC 2.7.7.7]
- 127762121: uncharacterized protein LOC127762121 [K03868; EC 2.3.2.32]
- 127775911: RING-box protein 1a-like [K03868; EC 2.3.2.32]
- 127767551: cullin-4 [K10609]
- 127774002: DNA damage-binding protein 1 [K10610]
- 127779125: DNA damage-binding protein 2 [K10140]
- 127782271: DNA repair protein RAD4 [K10838]
- 127762878: ubiquitin receptor RAD23b-like isoform X1 [K10839]
- 127776615: ubiquitin receptor RAD23d-like isoform X1 [K10839]
- 127782954: probable ubiquitin receptor RAD23 isoform X1 [K10839]
- 127784555: probable ubiquitin receptor RAD23 [K10839]
- 127763732: WD repeat-containing protein ATCSA-1-like isoform X1 [K10570]
- 127771704: WD repeat-containing protein ATCSA-1-like [K10570]
- 127766639: DNA excision repair protein CSB [K10841]
- 127761162: UV-stimulated scaffold protein [K23720]
- 127772964: DNA-directed RNA polymerase II subunit RPB1-like [K03006; EC 2.7.7.6]
- 127782702: DNA-directed RNA polymerase II subunit RPB1 [K03006; EC 2.7.7.6]
- 127767135: DNA-directed RNA polymerase II subunit RPB2 [K03010; EC 2.7.7.6]
- 127784758: DNA-directed RNA polymerases II, IV and V subunit 3-like [K03011]
- 127762156: DNA-directed RNA polymerase II subunit 4 [K03012]
- 127763414: DNA-directed RNA polymerase II subunit 4-like [K03012]
- 127755506: DNA-directed RNA polymerase V subunit 5A-like [K03013]
- 127757546: DNA-directed RNA polymerase V subunit 5A-like [K03013]
- 127760852: DNA-directed RNA polymerases II and IV subunit 5A-like [K03013]
- 127769565: DNA-directed RNA polymerases II and IV subunit 5A-like [K03013]
- 127767405: DNA-directed RNA polymerases II, IV and V subunit 6A-like [K03014]
- 127778541: DNA-directed RNA polymerases II, IV and V subunit 6A-like [K03014]
- 127774010: DNA-directed RNA polymerase II subunit RPB7 [K03015]
- 127769013: DNA-directed RNA polymerases II, IV and V subunit 8B-like [K03016]
- 127777089: DNA-directed RNA polymerases II, IV and V subunit 8B-like [K03016]
- 127758155: DNA-directed RNA polymerases II, IV and V subunit 9B [K03017]
- 127767799: DNA-directed RNA polymerases II, IV and V subunit 9B-like [K03017]
- 127779353: DNA-directed RNA polymerases II, IV and V subunit 9A-like isoform X1 [K03017]
- 127754077: DNA-directed RNA polymerases I, II, and III subunit RPABC5 [K03007]
- 127772606: DNA-directed RNA polymerases II, IV and V subunit 12 [K03009]
- 127778484: DNA-directed RNA polymerases II, IV and V subunit 11 [K03008]
- 127774034: cyclin-dependent kinase D-1 [K02202; EC 2.7.11.22, 2.7.11.23]
- 127754823: uncharacterized protein LOC127754823 [K10842]
- 127776183: uncharacterized protein LOC127776183 [K10842]
- 127765037: cyclin-H1-1 [K06634]
- 127767450: general transcription and DNA repair factor IIH helicase subunit XPB1-like [K10843; EC 5.6.2.4]
- 127772522: general transcription and DNA repair factor IIH helicase subunit XPD [K10844; EC 5.6.2.3]
- 127778796: general transcription and DNA repair factor IIH subunit TFB5 [K10845]
- 127782462: general transcription and DNA repair factor IIH subunit TFB1-1-like [K03141]
- 127772192: general transcription factor IIH subunit 2 [K03142]
- 127761941: general transcription and DNA repair factor IIH subunit TFB4 [K03143]
- 127772063: general transcription and DNA repair factor IIH subunit TFB2 isoform X1 [K03144]
- 127766579: DNA repair protein UVH3 [K10846]
- 127762124: replication protein
- 127766487: replication protein
- 127773348: replication protein
